2025884.3 (emmamglass/ProbioticsAndWomensHealth): Porphyrin and chlorophyll metabolism
Organism: Aggregatibacter kilianii
17 reactions and 25 genes.
The model file names no subsystems; reactions are grouped by the subsystem or pathway that their identifiers have in BiGG, VMH, KEGG or MetaCyc, so a group may be only a fragment of its pathway.
Gene identifiers with a prefix, such as pth:PTH_0951, appear to be sequence matches in KEGG and can belong to other species.

1. S-Adenosyl-L-Methionine:Cobalt-Precorrin-5B (C1)-Methyltransferase, EC 2.1.1.195
   Cobalt-precorrin 5B + S-Adenosyl-L-methionine ⇌ Cobalt-precorrin 6 + S-Adenosyl-homocysteine + H+  (cytosol)
   Genes: pth:PTH_0951 or fpr:FP2_02770 or fpra:CG447_11805 or fpa:FPR_29210

2. Uroporphyrinogen Methyltransferase, EC 2.1.1.107
   2 S-Adenosyl-L-methionine + UroporphyrinogenIII ⇌ Precorrin 2 + 2 S-Adenosyl-homocysteine + H+  (cytosol)
   Genes: aap:NT05HA_1598

3. Precorrin 5 <=> Precorrin 6X, EC 2.1.1.152
   Precorrin 5 + H2O + S-Adenosyl-L-methionine ⇌ Precorrin 6A + S-Adenosyl-homocysteine + Acetate + 2 H+  (cytosol)
   Genes: mbry:B1812_16085

4. (S)-4-Amino-5-oxopentanoate 4,5-aminomutase, EC 5.4.3.8
   L-Glutamate1-semialdehyde ⇌ 5-Aminolevulinate  (cytosol)
   Genes: nah:F5544_17110 or aap:NT05HA_0584

5. 5-Aminolevulinate hydro-lyase(adding 5-aminolevulinate and, EC 4.2.1.24
   2 5-Aminolevulinate → 2 H2O + H+ + Porphobilinogen  (cytosol)
   Genes: aap:NT05HA_2073

6. (4-[2-carboxyethyl]-3-[carboxymethyl]pyrrol-2-yl)methyltransferase (hydrolysing), EC 2.5.1.61, 4.3.1.8
   4 Porphobilinogen + H2O → 4 NH3 + Hydroxymethylbilane  (cytosol)
   Genes: aaz:ADJ80_00710

7. Hydroxymethylbilane hydro-lyase(cyclizing), EC 4.2.1.75
   Hydroxymethylbilane ⇌ UroporphyrinogenIII + H2O  (cytosol)
   Genes: aaz:ADJ80_00705 or spon:HME9304_01665

8. Uroporphyrinogen Iii Decarboxylase, EC 4.1.1.37
   4 H+ + UroporphyrinogenIII → 4 CO2 + CoproporphyrinogenIII  (cytosol)
   Genes: aaz:ADJ80_01800

9. Coproporphyrinogen-Iii:S-Adenosyl-L-Methionine Oxidoreductase(Decarboxylating), EC 1.3.98.3, 1.3.99.22
   CoproporphyrinogenIII + 2 S-Adenosyl-L-methionine ⇌ ProtoporphyrinogenIX + 2 5'-Deoxyadenosine + 2 CO2 + 2 L-Methionine  (cytosol)
   Genes: aaz:ADJ80_04985 or toc:Toce_0904

10. protoporphyrinogen IX:menaquinone oxidoreductase, EC 1.3.5.3
   ProtoporphyrinogenIX + 3 mql7 ⇌ Protoporphyrin + 3 Menaquinol  (cytosol)
   Genes: aap:NT05HA_1750

11. FCLT, EC 4.99.1.1
   Protoporphyrin + Fe2+ ⇌ Heme + 2 H+  (cytosol)
   Genes: aseg:NCTC10977_01719

12. Magnesium-protoporphyrin IX chelatase, EC 6.6.1.1
   Mg + H2O + ATP + Protoporphyrin ⇌ Mg-protoporphyrin IX + ADP + Phosphate + 3 H+  (cytosol)
   Genes: rut:FIU92_10205

13. Anaerobic Cobalt Chelatase, EC 4.99.1.3
   Co2+ + Sirohydrochlorin ⇌ Cobalt-precorrin 2 + 2 H+  (cytosol)
   Genes: kal:KALB_1452

14. RXN-10642, EC 4.1.1.37
   UroporphyrinogenI + 4 H+ → CoproporphyrinogenI + 4 CO2  (cytosol)
   Genes: aaz:ADJ80_01800

15. Ferroxidase, Iron Ii:Oxygen Oxidoreductase, EC 1.16.3.1
   O2 + 4 H+ + 4 Fe2+ ⇌ 4 fe3 + 2 H2O  (cytosol)
   Genes: bbro:BAU06_24180 or gau:GAU_3352 or pbor:BSF38_03864

16. CobT, EC 2.4.2.21
   Dimethylbenzimidazole + Nicotinate ribonucleotide ⇌ alpha-Ribazole 5'-phosphate + H+ + Niacin  (cytosol)
   Genes: bpl:BURPS1106A_1037 or bpsa:BBU_1201

17. Bilirubin:oxygen oxidoreductase, EC 1.3.3.5
   2 Bilirubin + O2 → 2 Biliverdin + 2 H2O  (cytosol)
   Genes: pue:FV140_01735

Genes: pth:PTH_0951, fpr:FP2_02770, fpra:CG447_11805, fpa:FPR_29210, nah:F5544_17110, aap:NT05HA_0584, aseg:NCTC10977_01719, aaz:ADJ80_00705, spon:HME9304_01665, rut:FIU92_10205, kal:KALB_1452, aaz:ADJ80_04985, toc:Toce_0904, aap:NT05HA_1598, aaz:ADJ80_01800, bbro:BAU06_24180, gau:GAU_3352, pbor:BSF38_03864, mbry:B1812_16085, aaz:ADJ80_00710, bpl:BURPS1106A_1037, bpsa:BBU_1201, aap:NT05HA_1750, aap:NT05HA_2073, pue:FV140_01735